Purine metabolism in Roseovarius mucosus SMR3
Subsystem of EMBL GEMs Roseovarius mucosus SMR3, a genome-scale metabolic model of Roseovarius mucosus SMR3. It holds 4 reactions and 2 genes.
The model file names no subsystems; reactions are grouped by the subsystem or pathway that their identifiers have in BiGG, VMH, KEGG or MetaCyc, so a group may be only a fragment of its pathway.

1. Allantoin transport in via proton symport
   Allantoin [extracellular space] + H+ [extracellular space] <=> Allantoin [cytosol] + H+ [cytosol]
   Genes: WP_081507627.1

2. Deoxyadenosine kinase, EC 2.7.1.76
   ATP + Deoxyadenosine => ADP + DAMP + H+  (cytosol)

3. Deoxyguanosine kinase, EC 2.7.1.113, 2.7.1.145, 2.7.1.74
   ATP + Deoxyguanosine => ADP + DGMP + H+  (cytosol)

4. Gnnuc, EC 3.2.2.8
   Guanosine + H2O => Guanine + D-Ribose  (cytosol)
   Genes: WP_081506459.1